L-phenylalanine biosynthesis in Swaminathania salitolerans

Class: Amino-acid biosynthesis. Proteins placed by automatic annotation (unreviewed entries).

Sub-pathway: phenylpyruvate from prephenate
Step 1 of 1: prephenate dehydratase (EC 4.2.1.51). Genes: pheA (SSA02_13030, A0A511BP87)
  prephenate + H(+) = 3-phenylpyruvate + CO2 + H2O [RHEA:21648]
